Organism: Hydrogenophaga pseudoflava. Proteins placed by automatic annotation (unreviewed entries).

Sub-pathway: 5-phospho-alpha-D-ribose 1-diphosphate from D-ribose 5-phosphate (route I)
Step 1 of 1: ribose-phosphate diphosphokinase (EC 2.7.6.1). Genes: prs1 (HPF_06560, A0A4P6WXP3)
  D-ribose 5-phosphate + ATP = 5-phospho-alpha-D-ribose 1-diphosphate + AMP + H(+) [RHEA:15609]

Pathway: 5-phospho-alpha-D-ribose 1-diphosphate biosynthesis (metabolic intermediate biosynthesis) in Hydrogenophaga pseudoflava.
